Pathway: Ascorbate and aldarate metabolism - Microbacterium paraoxydans
KEGG pathway mpao00053
Organism: Microbacterium paraoxydans (Prokaryotes > Bacteria > Actinomycetota > Microbacterium)
Projected from a reference pathway through KEGG orthologs, so not all of it need apply to this organism.
Class: Metabolism > Carbohydrate metabolism

## Reactions
* UDP-glucose => UDP-glucuronate. UDP-glucose + H2O + 2 NAD+ <=> UDP-glucuronate + 2 NADH + 2 H+ (R00286, EC 1.1.1.22). Catalysed by UDPglucose 6-dehydrogenase: IZR02_05810, IZR02_06845.
* L-Galactose => L-Galactono-1,4-lactone. L-Galactose + NAD+ <=> L-Galactono-1,4-lactone + NADH + H+ (R07675, EC 1.1.1.122). Catalysed by D-threo-aldose 1-dehydrogenase: IZR02_14825, IZR02_14950.
* D-Glucuronolactone <=> D-Glucarate. D-Glucuronolactone + NAD+ + 2 H2O <=> D-Glucarate + NADH + H+ (R02957, EC 1.2.1.3). Catalysed by aldehyde dehydrogenase (NAD+): IZR02_09915.
* 2,5-Dioxopentanoate <=> 2-Oxoglutarate. 2,5-Dioxopentanoate + NADP+ + H2O <=> 2-Oxoglutarate + NADPH + H+ (R00264, EC 1.2.1.3). Catalysed by aldehyde dehydrogenase (NAD+): IZR02_09915.

## Compounds on the reference map, across all species
Pyruvate; 2-Oxoglutarate; UDP-glucose; Ascorbate; GDP-mannose; myo-Inositol; UDP-glucuronate; D-Glucuronate; D-Arabinose; D-Xylulose 5-phosphate; L-Arabinose; D-Galacturonate; 2,5-Dioxopentanoate; L-Arabinonate; D-Tagaturonate; UDP-D-galacturonate; 3-Dehydro-L-gulonate; D-Arabinono-1,4-lactone; 5-Dehydro-4-deoxy-D-glucarate; 2-Dehydro-3-deoxy-L-arabinonate; L-Gulonate; D-Glucarate; D-Arabinonate; D-Galactarate; L-Gulono-1,4-lactone; Monodehydroascorbate; L-Ribulose 5-phosphate; L-Arabinono-1,4-lactone; L-Galactono-1,4-lactone; 2-Hydroxy-3-oxopropanoate; Threonate; L-Galactose; GDP-L-galactose; D-Glucuronolactone; beta-D-Glucuronoside; 3-Dehydro-L-threonate; L-xylo-Hexulonolactone; L-Xylulose 5-phosphate; 2-Dehydro-3-deoxy-D-xylonate; 2-Dehydro-3-deoxy-D-glucarate; 1-Phospho-alpha-D-galacturonate; (4R,5S)-4,5,6-Trihydroxy-2,3-dioxohexanoate; D-Glucuronate 1-phosphate; L-Xylonate; L-Lyxonate; Dehydroascorbate; Dehydro-D-arabinono-1,4-lactone; 3-Dehydro-L-gulonate 6-phosphate; L-Gulose; L-Gulose 1-phosphate; GDP-L-gulose; beta-L-Galactose 1-phosphate; L-Galactonate; L-Ascorbate 6-phosphate; D-Galactaro-1,5-lactone; D-Galactaro-1,4-lactone; L-Galactono-1,5-lactone

## Related pathways
* Citrate cycle (TCA cycle); Pentose and glucuronate interconversions; Fructose and mannose metabolism; Amino sugar and nucleotide sugar metabolism; Glyoxylate and dicarboxylate metabolism
